# Nutrient uptake > nitrogen assimilation > ammonium assimilation > glutamine synthetase activities

Organism: Actinidia chinensis
Source: MapMan bin assignment (PLAZA 5.0)

Nutrient uptake > nitrogen assimilation > ammonium assimilation > glutamine synthetase activities > cytosolic glutamine synthetase (GLN1) (3):
Actinidia06486 Actinidia17203 Actinidia18890

Nutrient uptake > nitrogen assimilation > ammonium assimilation > glutamine synthetase activities > plastidial glutamine synthetase (GLN2) (2):
Actinidia08523, Actinidia40203

Identifier: 25.1.4.1
Parent bin: Nutrient uptake > nitrogen assimilation > ammonium assimilation
Child terms with annotated genes: Nutrient uptake > nitrogen assimilation > ammonium assimilation > glutamine synthetase activities > cytosolic glutamine synthetase (GLN1) (3); Nutrient uptake > nitrogen assimilation > ammonium assimilation > glutamine synthetase activities > plastidial glutamine synthetase (GLN2) (2)
